Pentose and glucuronate interconversion in Stappia indica

Class: Carbohydrate metabolism. Proteins placed by automatic annotation (unreviewed entries).

Member: mannonate dehydratase (EC 4.2.1.8). Genes: uxuA (SAMN05421512_10559, A0A285SFE8)
  D-mannonate = 2-dehydro-3-deoxy-D-gluconate + H2O [RHEA:20097]
Member: glucuronate isomerase (EC 5.3.1.12). Genes: uxaC (SAMN05421512_10551, A0A285SJH7)
  aldehydo-D-galacturonate = keto-D-tagaturonate [RHEA:27702]
  D-glucuronate = D-fructuronate [RHEA:13049]
